Reactions with no subsystem in Treponema putidum OMZ 758
Subsystem of EMBL GEMs Treponema putidum OMZ 758, a genome-scale metabolic model of Treponema putidum OMZ 758. It holds 12 reactions and 9 genes.

1. Alcohol dehydrogenase (ethanol, NADP), EC 1.1.1.71
   Acetaldehyde + H+ + NADPH → Ethanol + NADP+  (cytosol)
   Genes: WP_044978086.1

2. LL-diaminopimelate aminotransferase, EC 2.6.1.83
   LL-2,6-Diaminoheptanedioate + 2-Oxoglutarate → L-Glutamate + H+ + H2O + 2,3,4,5-Tetrahydrodipicolinate  (cytosol)

3. Biomass reaction
   0.000215957 10-Formyltetrahydrofolate + 0.497466 L-Alanine + 0.000215957 S-Adenosyl-L-methionine + 0.286451 L-Arginine + 0.233442 L-Asparagine + 0.233442 L-Aspartate + 52.4155 ATP + 0.00504062 Calcium + 0.00504062 Chloride + 0.000557809 CoA + 9.68419e-05 Co2+ + 0.129292 CTP + 0.000686609 Cu2+ + 0.0886878 L-Cysteine + 0.0253397 DATP + 0.0261638 DCTP + 0.0261638 DGTP + 0.0253397 DTTP + 0.000215957 FAD + 0.00650293 Fe2+ + 0.00756142 Fe3+ + 0.254849 L-Glutamine + 0.254849 L-Glutamate + 0.59329 Glycine + 0.208303 GTP + 47.0666 H2O + 0.0917461 L-Histidine + 0.281354 L-Isoleucine + 0.189029 Potassium + 0.436303 L-Leucine + 0.332324 L-Lysine + 0.148832 L-Methionine + 0.00840103 Magnesium + 0.000215957 5,10-Methylenetetrahydrofolate + 0.000669178 Mn2+ + 9.68419e-05 Menaquinol 8 + 0.00177318 NAD+ + 0.000432883 NADP+ + 0.179414 L-Phenylalanine + 0.214074 L-Proline + 0.000215957 Pyridoxal 5'-phosphate + 0.000215957 Riboflavin + 0.208977 L-Serine + 0.004201 Sulfate + 0.000215957 5,6,7,8-Tetrahydrofolate + 0.000215957 Thiamine diphosphate + 0.245675 L-Threonine + 0.0550478 L-Tryptophan + 0.133541 L-Tyrosine + 0.0968419 Undecaprenyl-diphospho-N-acetylmuramoyl-(N-acetylglucosamine)-L-ala-D-glu-meso-2,6-diaminopimeloyl-D-ala-D-ala + 0.139553 UTP + 0.409798 L-Valine + 0.000330231 Zinc → 52.2462 ADP + 52.2462 H+ + 52.242 Phosphate + 0.749462 Diphosphate  (cytosol)

4. Glutathione peroxidase
   Oxidized glutathione + 2 H2O ⇌ 2 Reduced glutathione + Hydrogen peroxide  (extracellular space)
   Genes: WP_044978122.1

5. IMP cyclohydrolase, EC 3.5.4.10
   5-Formamido-1-(5-phospho-D-ribosyl)imidazole-4-carboxamide → H2O + IMP  (cytosol)
   Genes: WP_044979328.1

6. KDOCT, EC 2.7.7.38
   CTP + 3-Deoxy-D-manno-2-octulosonate → CMP-3-deoxy-D-manno-octulosonate + Diphosphate  (cytosol)

7. Nicotinate phosphoribosyltransferase
   Nicotinate D-ribonucleotide + Diphosphate ⇌ H+ + Nicotinate + 5-Phospho-alpha-D-ribose 1-diphosphate  (cytosol)
   Genes: WP_044978289.1

8. NADH oxidase, EC 1.6.3.3
   H+ + NADH + O2 → Hydrogen peroxide + NAD+  (cytosol)
   Genes: WP_044977907.1 and WP_044979685.1

9. SCYSSL
   2 Reduced glutathione + S-Sulfo-L-cysteine ⇌ L-Cysteine + Oxidized glutathione + H+ + Sulfite  (cytosol)

10. Cysteine lyase (nadph)
   L-Cysteine + H+ + NADPH → L-Alanine + Hydrogen sulfide + NADP+  (cytosol)
   Genes: WP_044977281.1

11. Ferredoxin : nadp reductase
   H+ + NADH + 2 NADP+ + Ferredoxin (reduced form 4:2) → NAD+ + 2 NADPH + Ferredoxin (oxidized form 4:2)  (cytosol)
   Genes: WP_044978007.1

12. Pyruvate synthase
   CoA + Pyruvate + Ferredoxin (oxidized form 4:2) ⇌ Acetyl-CoA + CO2 + H+ + Ferredoxin (reduced form 4:2)  (cytosol)
   Genes: WP_044977312.1

Genes: WP_044978086.1, WP_044977281.1, WP_044978007.1, WP_044978122.1, WP_044979328.1, WP_044978289.1, WP_044977907.1, WP_044979685.1, WP_044977312.1